Organism: Oropetium thomaeum
Source: MapMan bin assignment (PLAZA 5.0)

Genes assigned to this bin (1):
- Ot_Chr3_g10003

MapMan bin: Protein modification > targeting peptide maturation > endomembrane system > gamma secretase complex > component PEN2
Identifier: 18.11.1.5.3
Parent bin: Protein modification > targeting peptide maturation > endomembrane system > gamma secretase complex
